Molybdopterin biosynthesis in Drosophila hydei

Class: Cofactor biosynthesis. Proteins placed by automatic annotation (unreviewed entries).

Member: molybdopterin synthase (EC 2.8.1.12). Genes: LOC111600821 (A0A6J1LZL3), LOC115483697 (A0A6J2SUX2)
  2 [molybdopterin-synthase sulfur-carrier protein]-C-terminal-Gly-aminoethanethioate + cyclic pyranopterin phosphate + H2O = molybdopterin + 2 [molybdopterin-synthase sulfur-carrier protein]-C-terminal Gly-Gly + 2 H(+) [RHEA:26333]
Member: molybdopterin molybdotransferase (EC 2.10.1.1); molybdopterin adenylyltransferase (EC 2.7.7.75). Genes: LOC111597358 (A0A6J1LRV4)
  adenylyl-molybdopterin + molybdate = Mo-molybdopterin + AMP + H(+) [RHEA:35047]
  molybdopterin + ATP + H(+) = adenylyl-molybdopterin + diphosphate [RHEA:31331]
Member: cyclic pyranopterin monophosphate synthase (EC 4.6.1.17); GTP 3',8-cyclase (EC 4.1.99.22). Genes: LOC111597558 (A0A6J1LL83)
  (8S)-3',8-cyclo-7,8-dihydroguanosine 5'-triphosphate = cyclic pyranopterin phosphate + diphosphate [RHEA:49580]
  GTP + AH2 + S-adenosyl-L-methionine = (8S)-3',8-cyclo-7,8-dihydroguanosine 5'-triphosphate + 5'-deoxyadenosine + L-methionine + A + H(+) [RHEA:49576]
Other members. Genes: LOC111600822 (A0A6J1M3R2)
